Organism: Davidia involucrata
Source: MapMan bin assignment (PLAZA 5.0)

Scaffold component (1):
Dinv41889

Component OHP1 (1):
Dinv35574

Component OHP2 (2):
Dinv25895, Dinv41044

MapMan bin: Photosynthesis > photophosphorylation > photosystem II > assembly > HCF244-OHP assembly factor complex
Identifier: 1.1.1.3.7
Parent bin: Photosynthesis > photophosphorylation > photosystem II > assembly
Child terms with annotated genes: Photosynthesis > photophosphorylation > photosystem II > assembly > HCF244-OHP assembly factor complex > scaffold component HCF244 (1); Photosynthesis > photophosphorylation > photosystem II > assembly > HCF244-OHP assembly factor complex > component OHP1 (1); Photosynthesis > photophosphorylation > photosystem II > assembly > HCF244-OHP assembly factor complex > component OHP2 (2)
